Organism: Rhizobium oryziradicis. Proteins placed by automatic annotation (unreviewed entries).

Member: D-glycero-beta-D-manno-heptose 1-phosphate adenylyltransferase (EC 2.7.7.70); D-glycero-beta-D-manno-heptose-7-phosphate kinase (EC 2.7.1.167). Genes: hldE (BJF95_14755, A0A1Q8ZV79)
  D-glycero-beta-D-manno-heptose 1-phosphate + ATP + H(+) = ADP-D-glycero-beta-D-manno-heptose + diphosphate [RHEA:27465]
  D-glycero-beta-D-manno-heptose 7-phosphate + ATP = D-glycero-beta-D-manno-heptose 1,7-bisphosphate + ADP + H(+) [RHEA:27473]
Member: lipid IVA 3-deoxy-D-manno-octulosonic acid transferase (EC 2.4.99.12). Genes: BJF95_11215 (A0A1Q8ZUR9)
  lipid IVA (E. coli) + CMP-3-deoxy-beta-D-manno-octulosonate = alpha-Kdo-(2->6)-lipid IVA (E. coli) + CMP + H(+) [RHEA:28066]

Pathway: LPS core biosynthesis (bacterial outer membrane biogenesis) in Rhizobium oryziradicis.
